Lipoprotein biosynthesis (diacylglyceryl transfer) in Aristophania vespae

Class: Protein modification. Proteins placed by automatic annotation (unreviewed entries).

Member: phosphatidylglycerol--prolipoprotein diacylglyceryl transferase (EC 2.5.1.145). Genes: lgt (GT348_00105, A0A6P1NCC9)
  L-cysteinyl-[prolipoprotein] + a 1,2-diacyl-sn-glycero-3-phospho-(1'-sn-glycerol) = an S-1,2-diacyl-sn-glyceryl-L-cysteinyl-[prolipoprotein] + sn-glycerol 1-phosphate + H(+) [RHEA:56712]
